# Alanine, aspartate and glutamate metabolism - Fructilactobacillus hinvesii
KEGG pathway fhin00250
Organism: Fructilactobacillus hinvesii (Prokaryotes > Bacteria > Bacilli > Fructilactobacillus)
Genes are placed on KEGG's reference pathway by orthology. The organism may not use every step.
Class: Metabolism > Amino acid metabolism

Reactions
  L-Glutamate => L-Glutamine. ATP + L-Glutamate + Ammonia <=> ADP + Orthophosphate + L-Glutamine (R00253, EC 6.3.1.2). Catalysed by glutamine synthetase: glnA (M3M39_07155).
  L-Glutamine => Ammonia + L-Glutamate. L-Glutamine + H2O <=> L-Glutamate + Ammonia (R00256, EC 6.3.5.5). Catalysed by carbamoyl-phosphate synthase large subunit: carB (M3M39_01100), M3M39_05125; carbamoyl-phosphate synthase small subunit: M3M39_01105, M3M39_05130.
  L-Glutamine => Carbamoyl phosphate. 2 ATP + L-Glutamine + HCO3- + H2O <=> 2 ADP + Orthophosphate + L-Glutamate + Carbamoyl phosphate (R00575, EC 6.3.5.5). Catalysed by carbamoyl-phosphate synthase large subunit: carB, M3M39_05125; carbamoyl-phosphate synthase small subunit: M3M39_01105, M3M39_05130.
  L-Glutamine => D-Glucosamine 6-phosphate. L-Glutamine + D-Fructose 6-phosphate <=> L-Glutamate + D-Glucosamine 6-phosphate (R00768, EC 2.6.1.16). Catalysed by glutamine---fructose-6-phosphate transaminase (isomerizing): glmS (M3M39_06650).
  L-Asparagine => L-Aspartate. L-Asparagine + H2O <=> L-Aspartate + Ammonia (R00485, EC 3.5.1.1). Catalysed by L-asparaginase: M3M39_02480.
  L-Aspartate <=> D-Aspartate (R00491, EC 5.1.1.13). Catalysed by aspartate racemase: M3M39_05730.
  L-Aspartate <=> L-Asparagine. ATP + L-Aspartate + L-Glutamine + H2O <=> AMP + Diphosphate + L-Asparagine + L-Glutamate (R00578, EC 6.3.5.4). Catalysed by asparagine synthase (glutamine-hydrolysing): asnB (M3M39_02600).
  L-Aspartate => N6-(1,2-Dicarboxyethyl)-AMP. GTP + IMP + L-Aspartate <=> GDP + Orthophosphate + N6-(1,2-Dicarboxyethyl)-AMP (R01135, EC 6.3.4.4). Catalysed by adenylosuccinate synthase: M3M39_00435.
  N6-(1,2-Dicarboxyethyl)-AMP => Fumarate. N6-(1,2-Dicarboxyethyl)-AMP <=> Fumarate + AMP (R01083, EC 4.3.2.2). Catalysed by adenylosuccinate lyase: purB (M3M39_00425).
  L-Aspartate => N-Carbamoyl-L-aspartate. Carbamoyl phosphate + L-Aspartate <=> Orthophosphate + N-Carbamoyl-L-aspartate (R01397, EC 2.1.3.2). Catalysed by aspartate carbamoyltransferase catalytic subunit: M3M39_06465.
  L-Aspartate => N-(L-Arginino)succinate. ATP + L-Citrulline + L-Aspartate <=> AMP + Diphosphate + N-(L-Arginino)succinate (R01954, EC 6.3.4.5). Catalysed by argininosuccinate synthase: M3M39_04755.
  N-(L-Arginino)succinate => Fumarate. N-(L-Arginino)succinate <=> Fumarate + L-Arginine (R01086, EC 4.3.2.1). Catalysed by argininosuccinate lyase: argH (M3M39_04760).
